Glyoxylate cycle in Lautropia dentalis

Class: Carbohydrate metabolism. Proteins placed by automatic annotation (unreviewed entries).

Sub-pathway: (S)-malate from isocitrate
Step 2 of 2: malate synthase (EC 2.3.3.9). Genes: glcB (EHV23_14710, A0A3R8MT54)
  glyoxylate + acetyl-CoA + H2O = (S)-malate + CoA + H(+) [RHEA:18181]
